# Acarbose and validamycin biosynthesis - Saccharomonospora viridis
KEGG pathway svi00525
Organism: Saccharomonospora viridis (Prokaryotes > Bacteria > Actinomycetota > Saccharomonospora)
Projected from a reference pathway through KEGG orthologs, so not all of it need apply to this organism.
Class: Metabolism > Biosynthesis of other secondary metabolites

## Reactions
D-Glucose 1-phosphate => dTDP-glucose. dTTP + D-Glucose 1-phosphate <=> Diphosphate + dTDP-glucose (R02328, EC 2.7.7.24). Catalysed by glucose-1-phosphate thymidylyltransferase: Svir_03410.
dTDP-glucose => dTDP-4-oxo-6-deoxy-D-glucose. dTDP-glucose <=> dTDP-4-oxo-6-deoxy-D-glucose + H2O (R06513, EC 4.2.1.46). Catalysed by dTDP-glucose 4,6-dehydratase: Svir_06090, Svir_11280.

## Compounds on the reference map, across all species
D-Glucose 1-phosphate; dTDP-glucose; dTDP-4-amino-4,6-dideoxy-D-glucose; Acarbose; dTDP-4-oxo-6-deoxy-D-glucose; Validamycin A; 2-epi-5-epi-Valiolone; 2-epi-5-epi-Valiolone 7-phosphate; 5-epi-Valiolone 7-phosphate; 5-epi-Valiolone; 2-Keto-5-epi-valiolone; Valienone; Valienone 7-phosphate; Salbostatin; Cetoniacytone A; Validoxylamine A; alpha-D-Sedoheptulopyranose 7-phosphate; Acarbose 7IV-phosphate; 5-epi-Valiolol 7-phosphate; 1-epi-Valienol 7-phosphate; 1,7-Diphospho-1-epi-valienol; NDP-1-epi-valienol 7-phosphate; dTDP-acarviose-7-phosphate; 1-epi-Valienol 1-phosphate; NDP-1-epi-valienol; Salbostatin 6'-phosphate; Validamine 7-phosphate; Validone 7-phosphate; Validoxylamine A 7'-phosphate; 2-Amino-5-epi-valiolone; 2-Aminovalienone; Cetoniacytone B; Validamycin B; Valienol 1-phosphate; GDP-valienol; Valienol 7-phosphate

## Related pathways
Pentose phosphate pathway; Amino sugar and nucleotide sugar metabolism
